Organism: Neisseria chenwenguii. Proteins placed by automatic annotation (unreviewed entries).

Sub-pathway: IMP from 5-formamido-1-(5-phospho-D-ribosyl)imidazole-4-carboxamide
Step 1 of 1: IMP cyclohydrolase (EC 3.5.4.10); phosphoribosylaminoimidazolecarboxamide formyltransferase (EC 2.1.2.3). Genes: purH (BG910_03105, A0A220S0H3)
  IMP + H2O = 5-formamido-1-(5-phospho-D-ribosyl)imidazole-4-carboxamide [RHEA:18445]
  (6R)-10-formyltetrahydrofolate + 5-amino-1-(5-phospho-beta-D-ribosyl)imidazole-4-carboxamide = 5-formamido-1-(5-phospho-D-ribosyl)imidazole-4-carboxamide + (6S)-5,6,7,8-tetrahydrofolate [RHEA:22192]

Sub-pathway: N(1)-(5-phospho-D-ribosyl)glycinamide from 5-phospho-alpha-D-ribose 1-diphosphate
Step 1 of 2: amidophosphoribosyltransferase (EC 2.4.2.14). Genes: purF (BG910_10600, A0A220S3W6)
  5-phospho-beta-D-ribosylamine + L-glutamate + diphosphate = 5-phospho-alpha-D-ribose 1-diphosphate + L-glutamine + H2O [RHEA:14905]
Step 2 of 2: phosphoribosylamine--glycine ligase (EC 6.3.4.13). Genes: purD (BG910_05905, A0A220S1P8)
  5-phospho-beta-D-ribosylamine + glycine + ATP = N(1)-(5-phospho-beta-D-ribosyl)glycinamide + ADP + phosphate + H(+) [RHEA:17453]

Sub-pathway: N(2)-formyl-N(1)-(5-phospho-D-ribosyl)glycinamide from N(1)-(5-phospho-D-ribosyl)glycinamide (10-formyl THF route)
Step 1 of 1: phosphoribosylglycinamide formyltransferase 1 (EC 2.1.2.2). Genes: purN (BG910_01085, A0A220RZ83)
  N(1)-(5-phospho-beta-D-ribosyl)glycinamide + (6R)-10-formyltetrahydrofolate = N(2)-formyl-N(1)-(5-phospho-beta-D-ribosyl)glycinamide + (6S)-5,6,7,8-tetrahydrofolate + H(+) [RHEA:15053]

Sub-pathway: 5-amino-1-(5-phospho-D-ribosyl)imidazole from N(2)-formyl-N(1)-(5-phospho-D-ribosyl)glycinamide
Step 1 of 2: phosphoribosylformylglycinamidine synthase (EC 6.3.5.3). Genes: purL (BG910_11435, A0A220S4B8)
  N(2)-formyl-N(1)-(5-phospho-beta-D-ribosyl)glycinamide + L-glutamine + ATP + H2O = 2-formamido-N(1)-(5-O-phospho-beta-D-ribosyl)acetamidine + L-glutamate + ADP + phosphate + H(+) [RHEA:17129]
Step 2 of 2: phosphoribosylformylglycinamidine cyclo-ligase (EC 6.3.3.1). Genes: purM (BG910_00090, A0A220RYX6)
  2-formamido-N(1)-(5-O-phospho-beta-D-ribosyl)acetamidine + ATP = 5-amino-1-(5-phospho-beta-D-ribosyl)imidazole + ADP + phosphate + H(+) [RHEA:23032]

Sub-pathway: 5-amino-1-(5-phospho-D-ribosyl)imidazole-4-carboxylate from 5-amino-1-(5-phospho-D-ribosyl)imidazole (N5-CAIR route)
Step 1 of 2: 5-(carboxyamino)imidazole ribonucleotide synthase (EC 6.3.4.18). Genes: purK (BG910_11915, A0A220S4Y3)
  5-amino-1-(5-phospho-beta-D-ribosyl)imidazole + hydrogencarbonate + ATP = 5-carboxyamino-1-(5-phospho-D-ribosyl)imidazole + ADP + phosphate + 2 H(+) [RHEA:19317]
Step 2 of 2: 5-(carboxyamino)imidazole ribonucleotide mutase (EC 5.4.99.18). Genes: purE (BG910_11130, A0A220S449)
  5-carboxyamino-1-(5-phospho-D-ribosyl)imidazole + H(+) = 5-amino-1-(5-phospho-D-ribosyl)imidazole-4-carboxylate [RHEA:13193]

Sub-pathway: 5-amino-1-(5-phospho-D-ribosyl)imidazole-4-carboxamide from 5-amino-1-(5-phospho-D-ribosyl)imidazole-4-carboxylate
Step 1 of 2: phosphoribosylaminoimidazolesuccinocarboxamide synthase (EC 6.3.2.6). Genes: purC (BG910_09630, A0A220S3E1)
  5-amino-1-(5-phospho-D-ribosyl)imidazole-4-carboxylate + L-aspartate + ATP = (2S)-2-[5-amino-1-(5-phospho-beta-D-ribosyl)imidazole-4-carboxamido]succinate + ADP + phosphate + 2 H(+) [RHEA:22628]
Step 2 of 2: adenylosuccinate lyase (EC 4.3.2.2). Genes: BG910_06015 (A0A220S1R9)
  (2S)-2-[5-amino-1-(5-phospho-beta-D-ribosyl)imidazole-4-carboxamido]succinate = 5-amino-1-(5-phospho-beta-D-ribosyl)imidazole-4-carboxamide + fumarate [RHEA:23920]
  N(6)-(1,2-dicarboxyethyl)-AMP = fumarate + AMP [RHEA:16853]

Pathway: IMP biosynthesis via de novo pathway (purine metabolism) in Neisseria chenwenguii.
